Organism: Sediminicola YIK13, genome GCF_001430825.1 (Bacteroidota); 7 of 18 orthologous groups of one pathway present.

- GlpA, Glycerol-3-phosphate dehydrogenase (COG0578; EC 1.1.5.3): SB49_RS04725 (WP_062054336.1, 528 aa)
- GpsA, Glycerol-3-phosphate dehydrogenase (COG0240; EC 1.1.1.94): SB49_RS13050 (WP_062057261.1, 333 aa)
- HMG1, Hydroxymethylglutaryl-CoA reductase (COG1257; EC 1.1.1.34): SB49_RS09715 (WP_062056073.1, 441 aa)
- ERG12, Mevalonate kinase (COG1577; EC 2.7.1.36): SB49_RS09720 (WP_062056075.1, 310 aa), SB49_RS09900 (WP_062056142.1, 312 aa)
- MVD1, Mevalonate pyrophosphate decarboxylase (COG3407; EC 4.1.1.33): SB49_RS09905 (WP_062056144.1, 360 aa)
- Idi, Isopentenyldiphosphate isomerase (COG1443; EC 5.3.3.2): SB49_RS01040 (WP_062053027.1, 175 aa), SB49_RS05585 (WP_062054625.1, 182 aa)
- IspA, Geranylgeranyl pyrophosphate synthase (COG0142; EC 2.5.1.10): SB49_RS11090 (WP_062056566.1, 324 aa), SB49_RS15335 (WP_062058433.1, 325 aa)
Not found in this genome: DAK1 (COG2376), GldA (COG0371), PksG (COG3425), ERG8 (COG3890), LldD (COG1304), Dxr (COG0743), IspD (COG1211), IspE (COG1947), IspF (COG0245), IspG (COG0821), IspH (COG0761)

Pathway or system: Isoprenoid biosynthesis.
